NAD Metabolism in Henriciella aquimarina LMG 24711
Subsystem of EMBL GEMs Henriciella aquimarina LMG 24711, a genome-scale metabolic model of Henriciella aquimarina LMG 24711. It holds 5 reactions and 2 genes.
The model file names no subsystems; reactions are grouped by the subsystem or pathway that their identifiers have in BiGG, VMH, KEGG or MetaCyc, so a group may be only a fragment of its pathway.

- ATP + Deamino-NAD+ + L-Glutamine + H2O -> AMP + L-Glutamate + H+ + NAD+ + Diphosphate in the cytosol. Nicotinate-mononucleotide adenylyltransferase (EC 6.3.5.1), encoded by WP_084396040.1.
- H2O + NMN -> Phosphate + N Ribosylnicotinamide C11H15N2O5 in the cytosol. Nicotinamide ribonucleotide phosphohydrolase (EC 3.1.3.5), encoded by WP_084399488.1.
- Phosphate + N Ribosylnicotinamide C11H15N2O5 <-> H+ + Nicotinamide + Alpha-D-Ribose 1-phosphate in the cytosol. Purine nucleoside phosphorylase (EC 2.4.2.1), no gene assigned.
- H+ + Nicotinate + Alpha-D-Ribose 1-phosphate -> Phosphate + Nicotinate D-ribonucleoside in the cytosol. Nucleotide phosphatase (EC 2.4.2.1), no gene assigned.
- ATP + Nicotinate D-ribonucleoside -> ADP + H+ + Nicotinate D-ribonucleotide in the cytosol. Nicotinate D-ribonucleotide synthase (ATP) (EC 2.7.1.173), encoded by WP_084399488.1.

Genes: WP_084396040.1, WP_084399488.1